# Chlorocyclohexane and chlorobenzene degradation - Planococcus halocryophilus
KEGG pathway phc00361
Organism: Planococcus halocryophilus (Prokaryotes > Bacteria > Bacilli > Planococcus)
Genes are placed on KEGG's reference pathway by orthology. The organism may not use every step.
Class: Metabolism > Xenobiotics biodegradation and metabolism

## Reactions
  Chloroacetic acid => Glycolate. Chloroacetic acid + H2O <=> Glycolate + Hydrochloric acid (R05287, EC 3.8.1.2). Catalysed by 2-haloacid dehalogenase: BBI08_01875.
  4-Chlorocatechol => 5-Chloro-2-hydroxymuconic semialdehyde. 4-Chlorocatechol + Oxygen <=> 5-Chloro-2-hydroxymuconic semialdehyde (R05406, EC 1.13.11.2). Catalysed by catechol 2,3-dioxygenase: BBI08_14550.
